A KEGG organism pathway
Organism: Rodentibacter haemolyticus (Prokaryotes > Bacteria > other Gammaproteobacteria > Rodentibacter)
Projected from a reference pathway through KEGG orthologs, so not all of it need apply to this organism.
Only part of this genome's gene assignments is listed here.

## Reactions
Benzoyl phosphate => Benzoate. Benzoyl phosphate + H2O <=> Benzoate + Orthophosphate (R01421, EC 3.6.1.7). Catalysed by acylphosphatase: IHV77_11155.
3-Hydroxy-5-oxohexanoate => 3-Hydroxy-5-oxohexanoyl-CoA. 3-Hydroxy-5-oxohexanoate + Acetyl-CoA <=> 3-Hydroxy-5-oxohexanoyl-CoA + Acetate (R07832, EC 2.8.3.8). Catalysed by acetate CoA/acetoacetate CoA-transferase alpha subunit: atoD (IHV77_11445); acetate CoA/acetoacetate CoA-transferase beta subunit: IHV77_11450.

Name of this pathway: Aminobenzoate degradation - Rodentibacter haemolyticus
KEGG pathway rhae00627
Class: Metabolism > Xenobiotics biodegradation and metabolism
